Polyprenyl Metabolism in Mycobacterium sinense E1572
Subsystem of EMBL GEMs Mycobacterium sinense E1572, a genome-scale metabolic model of Mycobacterium sinense E1572. It holds 4 reactions and 1 gene.
The model file names no subsystems; reactions are grouped by the subsystem or pathway that their identifiers have in BiGG, VMH, KEGG or MetaCyc, so a group may be only a fragment of its pathway.

1. DCPDPS
   Farnesyl diphosphate + 7 Isopentenyl diphosphate -> 7 Diphosphate + (E,E,E,E,E,E,E,Z,Z) Decaprenyl diphosphate  (cytosol)

2. UDPDPS2
   Isopentenyl diphosphate + (E,E,E,E,E,E,E,Z,Z) Decaprenyl diphosphate -> Diphosphate + Undecaprenyl diphosphate  (cytosol)
   Genes: WP_064922024.1

3. Decaprenyl synthase, EC 2.5.1.91
   Farnesyl diphosphate + 7 Isopentenyl diphosphate -> 7 Diphosphate + All trans Decaprenyl diphosphate  (cytosol)

4. Undecaprenyl-diphosphate synthase
   Isopentenyl diphosphate + All trans Decaprenyl diphosphate -> Diphosphate + Undecaprenyl diphosphate  (cytosol)
   Genes: WP_064922024.1